Organism: Triticum dicoccoides
Source: MapMan bin assignment (PLAZA 5.0)

Component eIF3a (5):
LOC119266698 LOC119274372 LOC119296926 TRIDC5BG007510 TRIDC7AG008150

Component eIF3j (2):
LOC119314465, LOC119322883

Component eIF3k (2):
- LOC119284522 (eukaryotic translation initiation factor 3 subunit K-like)
- LOC119291666 (eukaryotic translation initiation factor 3 subunit K)

Component eIF3l (4):
LOC119275546, TRIDC3BG052740, TRIDC3AG046290, LOC119267675

Component eIF3m (4):
TRIDC2AG004280, TRIDC2BG004880, LOC119270566, LOC119278749

Component eIF3b (4):
LOC119286612, LOC119312225, LOC119303567, LOC119295148

Component eIF3c (4):
- LOC119303300 (eukaryotic translation initiation factor 3 subunit C-like)
- LOC119301658 (eukaryotic translation initiation factor 3 subunit C-like)
- LOC119311966 (eukaryotic translation initiation factor 3 subunit C-like)
- LOC119309584 (eukaryotic translation initiation factor 3 subunit C-like)

Component eIF3d (1):
TRIDC1BG068470

Component eIF3e (2):
TRIDC5BG043110, TRIDC5AG019170

Component eIF3f (2):
- TRIDC6BG015430
- TRIDC6AG011330

Component eIF3g (5):
TRIDC4AG039110, TRIDC5AG059080, LOC119318222, TRIDC6BG061100, TRIDC4BG010180

Component eIF3h (2):
LOC119364061 LOC119354926

Component eIF3i (4):
LOC119285981, LOC119295883, LOC119356827, TRIDC2BG077770

MapMan bin: Protein biosynthesis > translation initiation > Pre-Initiation Complex (PIC) module > eIF3 mRNA-to-PIC binding complex
Identifier: 17.4.1.3
Parent bin: Protein biosynthesis > translation initiation > Pre-Initiation Complex (PIC) module
Child terms with annotated genes: Protein biosynthesis > translation initiation > Pre-Initiation Complex (PIC) module > eIF3 mRNA-to-PIC binding complex > component eIF3a (5); Protein biosynthesis > translation initiation > Pre-Initiation Complex (PIC) module > eIF3 mRNA-to-PIC binding complex > component eIF3j (2); Protein biosynthesis > translation initiation > Pre-Initiation Complex (PIC) module > eIF3 mRNA-to-PIC binding complex > component eIF3k (2); Protein biosynthesis > translation initiation > Pre-Initiation Complex (PIC) module > eIF3 mRNA-to-PIC binding complex > component eIF3l (4); Protein biosynthesis > translation initiation > Pre-Initiation Complex (PIC) module > eIF3 mRNA-to-PIC binding complex > component eIF3m (4); Protein biosynthesis > translation initiation > Pre-Initiation Complex (PIC) module > eIF3 mRNA-to-PIC binding complex > component eIF3b (4); Protein biosynthesis > translation initiation > Pre-Initiation Complex (PIC) module > eIF3 mRNA-to-PIC binding complex > component eIF3c (4); Protein biosynthesis > translation initiation > Pre-Initiation Complex (PIC) module > eIF3 mRNA-to-PIC binding complex > component eIF3d (1); Protein biosynthesis > translation initiation > Pre-Initiation Complex (PIC) module > eIF3 mRNA-to-PIC binding complex > component eIF3e (2); Protein biosynthesis > translation initiation > Pre-Initiation Complex (PIC) module > eIF3 mRNA-to-PIC binding complex > component eIF3f (2); Protein biosynthesis > translation initiation > Pre-Initiation Complex (PIC) module > eIF3 mRNA-to-PIC binding complex > component eIF3g (5); Protein biosynthesis > translation initiation > Pre-Initiation Complex (PIC) module > eIF3 mRNA-to-PIC binding complex > component eIF3h (2); Protein biosynthesis > translation initiation > Pre-Initiation Complex (PIC) module > eIF3 mRNA-to-PIC binding complex > component eIF3i (4)
